Chromatin organisation > organelle machinery > plastid nucleoid-associated activities > DNA-binding factor (PEND)
Trifolium pratense, MapMan bin assignment (PLAZA 5.0)

Identifier: 12.6.2.1
Parent bin: Chromatin organisation > organelle machinery > plastid nucleoid-associated activities

Genes assigned to this bin (1):
- TPR.G37771
